EIF5A hypusination in Gossypium hirsutum

Class: Protein modification. Proteins placed by automatic annotation (unreviewed entries).

Member: deoxyhypusine monooxygenase (EC 1.14.99.29). Genes: LOC107955448 (A0A1U8P685)
  [eIF5A protein]-deoxyhypusine + AH2 + O2 = [eIF5A protein]-hypusine + A + H2O [RHEA:14101]
